Organism: Tepidibacter formicigenes DSM 15518. Proteins placed by automatic annotation (unreviewed entries).

Sub-pathway: 7,8-dihydroneopterin triphosphate from GTP
Step 1 of 1: GTP cyclohydrolase I (EC 3.5.4.16). Genes: folE (SAMN02744037_01378, A0A1M6NVI9), folE (SAMN02744037_01562, A0A1M6PH59)
  GTP + H2O = 7,8-dihydroneopterin 3'-triphosphate + formate + H(+) [RHEA:17473]

Pathway: 7,8-dihydroneopterin triphosphate biosynthesis (cofactor biosynthesis) in Tepidibacter formicigenes DSM 15518.
